L-serine biosynthesis in Gimesia algae

Class: Amino-acid biosynthesis. Proteins placed by automatic annotation (unreviewed entries).

Sub-pathway: L-serine from 3-phospho-D-glycerate
Step 1 of 3: phosphoglycerate dehydrogenase (EC 1.1.1.95); 2-oxoglutarate reductase (EC 1.1.1.399). Genes: serA_3 (Pan161_30730, A0A517VEJ4)
  (2R)-3-phosphoglycerate + NAD(+) = 3-phosphooxypyruvate + NADH + H(+) [RHEA:12641]
  (R)-2-hydroxyglutarate + NAD(+) = 2-oxoglutarate + NADH + H(+) [RHEA:49612]
Step 2 of 3: phosphoserine transaminase (EC 2.6.1.52). Genes: serC (Pan161_36260, A0A517VG25)
  O-phospho-L-serine + 2-oxoglutarate = 3-phosphooxypyruvate + L-glutamate [RHEA:14329]
  4-(phosphooxy)-L-threonine + 2-oxoglutarate = (R)-3-hydroxy-2-oxo-4-phosphooxybutanoate + L-glutamate [RHEA:16573]
